L-arginine degradation via AST pathway in Chromobacterium violaceum

Class: Amino-acid degradation. Proteins placed by automatic annotation (unreviewed entries).

Sub-pathway: L-glutamate and succinate from L-arginine
Step 2 of 5: N-succinylarginine dihydrolase (EC 3.5.3.23). Genes: astB (CBW21_20360, A0A202B3H8)
  N(2)-succinyl-L-arginine + 2 H2O + 2 H(+) = N(2)-succinyl-L-ornithine + 2 NH4(+) + CO2 [RHEA:19533]
Step 4 of 5: succinylglutamate-semialdehyde dehydrogenase (EC 1.2.1.71). Genes: astD (CBW21_20355, A0A202B3D8)
  N-succinyl-L-glutamate 5-semialdehyde + NAD(+) + H2O = N-succinyl-L-glutamate + NADH + 2 H(+) [RHEA:10812]
Step 5 of 5: succinylglutamate desuccinylase (EC 3.5.1.96). Genes: astE (CBW21_04530, A0A202BE63)
  N-succinyl-L-glutamate + H2O = L-glutamate + succinate [RHEA:15169]
